Organism: Cardamine hirsuta
Source: MapMan bin assignment (PLAZA 5.0)

Genes assigned to this bin (1):
- CARHR081090

MapMan bin: Vesicle trafficking > post-Golgi trafficking > vesicle tethering > RAB-GTPase membrane association > RAB-GTPase geranylgeranyltransferase (RGT) complex > accessory subunit
Identifier: 22.3.4.4.1.3
Parent bin: Vesicle trafficking > post-Golgi trafficking > vesicle tethering > RAB-GTPase membrane association > RAB-GTPase geranylgeranyltransferase (RGT) complex
